Cell cycle organisation > DNA replication > telomere replication > telomeric dsDNA-binding protein
Tripterygium wilfordii, MapMan bin assignment (PLAZA 5.0)

Identifier: 13.2.5.3
Parent bin: Cell cycle organisation > DNA replication > telomere replication

Genes assigned to this bin (13):
TWI79G0498, TWI79G0734, TWI75G1747, TWI53G2014, TWI75G0926, TWI38G0076, TWI15G0927, TWI74G0209, TWI36G1687, TWI38G1431, TWI63G1690, TWI79G0413, TWI31G1035
